protein > folding > chaperones and co-chaperones > HSP100s;protein
Chlamydomonas reinhardtii, MapMan bin assignment (MapMan 3, JGI v5.5)

Parent bin: protein > folding > chaperones and co-chaperones
Child terms with annotated genes: protein > folding > chaperones and co-chaperones > HSP100s;protein > degradation (5)

protein > folding > chaperones and co-chaperones > HSP100s;protein > degradation (5):
CHLRE_12g510900v5, CHLRE_11g467575v5, CHLRE_16g663350v5, CHLRE_02g143307v5, CHLRE_02g091400v5
